Pyruvate fermentation to lactate in Spiroplasma monobiae MQ-1

Class: Fermentation. Proteins placed by automatic annotation (unreviewed entries).

Sub-pathway: (S)-lactate from pyruvate
Step 1 of 1: L-lactate dehydrogenase (EC 1.1.1.27). Genes: ldh (SMONO_v1c07120, A0A2K9LVK4)
  (S)-lactate + NAD(+) = pyruvate + NADH + H(+) [RHEA:23444]
